Cell cycle organisation > organellar DNA replication > genome stability maintenance > DNA translocase (RecG)
Elaeis guineensis, MapMan bin assignment (PLAZA 5.0)

Identifier: 13.5.8.2
Parent bin: Cell cycle organisation > organellar DNA replication > genome stability maintenance

Genes assigned to this bin (1):
- p5.00_sc00063_p0088
